Naphthalene degradation - Mycolicibacterium arabiense
KEGG pathway marz00626
Organism: Mycolicibacterium arabiense (Prokaryotes > Bacteria > Actinomycetota > Mycolicibacterium)
Projected from a reference pathway through KEGG orthologs, so not all of it need apply to this organism.
Class: Metabolism > Xenobiotics biodegradation and metabolism

[Reactions]
* 1-Hydroxymethylnaphthalene => 1-Naphthaldehyde. 1-Hydroxymethylnaphthalene + NAD+ <=> 1-Naphthaldehyde + NADH + H+ (R06917, EC 1.1.1.1). Catalysed by S-(hydroxymethyl)glutathione dehydrogenase / alcohol dehydrogenase: MARA_36700, MARA_49240.
* (2-Naphthyl)methanol => 2-Naphthaldehyde. (2-Naphthyl)methanol + NAD+ <=> 2-Naphthaldehyde + NADH + H+ (R06927, EC 1.1.1.1). Catalysed by S-(hydroxymethyl)glutathione dehydrogenase / alcohol dehydrogenase: MARA_36700, MARA_49240.
